Organism: Rhodovastum atsumiense G2-11, genome GCF_937425535.1 (Alphaproteobacteria); 7 of 11 orthologous groups of one pathway present.

- ThiC, 4-amino-2-methyl-5-hydroxymethylpyrimidine (HMP) synthase ThiC (COG0422; EC 4.1.99.17): NBY65_RS09905 (WP_150042326.1, 611 aa)
  5-amino-1-(5-phospho-beta-D-ribosyl)imidazole + S-adenosyl-L-methionine = 4-amino-2-methyl-5-(phosphooxymethyl)pyrimidine + CO + 5'-deoxyadenosine + formate + L-methionine + 3 H(+)
- ThiD, Hydroxymethylpyrimidine/phosphomethylpyrimidine kinase (COG0351; EC 2.7.1.49;EC 2.7.4.7): NBY65_RS27035 (WP_150045366.1, 273 aa)
  4-amino-5-hydroxymethyl-2-methylpyrimidine + ATP = 4-amino-2-methyl-5-(phosphooxymethyl)pyrimidine + ADP + H(+); 4-amino-2-methyl-5-(phosphooxymethyl)pyrimidine + ATP = 4-amino-2-methyl-5-(diphosphooxymethyl)pyrimidine + ADP
- ThiS, Sulfur carrier protein ThiS (COG2104): NBY65_RS08190 (WP_239002764.1, 62 aa)
- ThiE, Thiamine monophosphate synthase (COG0352; EC 2.5.1.3): NBY65_RS10690 (WP_150042612.1, 195 aa), NBY65_RS27145 (WP_150044409.1, 229 aa)
  (1) 2-[(2R,5Z)-2-carboxy-4-methylthiazol-5(2H)-ylidene]ethyl phosphate + 4-amino-2-methyl-5-(diphosphooxymethyl)pyrimidine + 2 H(+) = thiamine phosphate + CO2 + diphosphate. (2) 2-(2-carboxy-4-methylthiazol-5-yl)ethyl phosphate + 4-amino-2-methyl-5-(diphosphooxymethyl)pyrimidine + 2 H(+) = thiamine phosphate + CO2 + diphosphate. (3) 4-methyl-5-(2-phosphooxyethyl)-thiazole + 4-amino-2-methyl-5-(diphosphooxymethyl)pyrimidine + H(+) = thiamine phosphate + diphosphate
- ThiG, Thiazole synthase ThiGH, ThiG subunit (COG2022; EC 2.8.1.10): NBY65_RS08195 (WP_150040538.1, 269 aa)
  [ThiS sulfur-carrier protein]-C-terminal-Gly-aminoethanethioate + 2-iminoacetate + 1-deoxy-D-xylulose 5-phosphate = [ThiS sulfur-carrier protein]-C-terminal Gly-Gly + 2-[(2R,5Z)-2-carboxy-4-methylthiazol-5(2H)-ylidene]ethyl phosphate + 2 H2O + H(+)
- ThiH, 2-iminoacetate synthase ThiH (COG1060; EC 4.1.99.19): NBY65_RS00855 (WP_150040982.1, 420 aa), NBY65_RS12660 (WP_150040419.1, 465 aa)
  L-tyrosine + S-adenosyl-L-methionine + NADPH = 2-iminoacetate + 4-methylphenol + 5'-deoxyadenosine + L-methionine + NADP(+)
- ThiL, Thiamine monophosphate kinase (COG0611; EC 2.7.4.16): NBY65_RS03350 (WP_150045320.1, 312 aa)
  thiamine phosphate + ATP = thiamine diphosphate + ADP
Not found in this genome: ThiI (COG0301), ThiM (COG2145), ThiN (COG1564), ThiR (COG1992)

Pathway or system: Thiamine biosynthesis.
